Organism: Galdieria sulphuraria
Source: MapMan bin assignment (Mercator4 X4, Ensembl Plants 39)

Genes assigned to this bin (1):
- Gasu_20870 (uncharacterized protein)

MapMan bin: RNA processing > RNA modification > rRNA/tRNA methylation > TRM9-TRM112 tRNA uridine-methyltransferase complex > TRM112 component
Identifier: 16.7.7.9.2
Parent bin: RNA processing > RNA modification > rRNA/tRNA methylation > TRM9-TRM112 tRNA uridine-methyltransferase complex
